Pathway: Aldosterone-regulated sodium reabsorption - Tupaia chinensis (Chinese tree shrew)
KEGG pathway tup04960
Organism: Tupaia chinensis (Chinese tree shrew) (Eukaryotes > Animals > Mammals > Scandentia)
The steps and any description are KEGG's general ones. This genome's genes are matched to them by orthology.
Class: Organismal Systems > Excretory system

Sodium transport across the tight epithelia of Na+ reabsorbing tissues such as the distal part of the kidney nephron and colon is the major factor determining total-body Na+ levels, and thus, long-term blood pressure. Aldosterone plays a major role in sodium and potassium metabolism by binding to epithelial mineralocorticoid receptors (MR) in the renal collecting duct cells localized in the distal nephron, promoting sodium resorption and potassium excretion. Aldosterone enters a target cell and binds MR, which translocates into the nucleus and regulates gene transcription. Activation of MR leads to increased expression of Sgk-1, which phosphorylates Nedd4-2, an ubiquitin-ligase which targets ENAC to proteosomal degradation. Phosphorylated Nedd4-2 dissociates from ENAC, increasing its apical membrane abundance. Activation of MR also leads to increased expression of Na+/K+-ATPase, thus causing a net increase in sodium uptake from the renal filtrate. The specificity of MR for aldosterone is provided by 11beta-HSD2 by the rapid conversion of cortisol to cortisone in renal cortical collecting duct cells. Recently, besides genomic effects mediated by activated MR, rapid aldosterone actions that are independent of translation and transcription have been documented.

Interactions and regulation (reference wiring, genes placed by orthology)
  Cortisol activates NR3C2.
  NR3C2 induces expression of SCNN1A/SCNN1B/SCNN1G, SGK1, KRAS, FXYD4/102473369 [FXYD4] and ATP1A3 group (ATP1A3, ATP1A2, ATP1A1, ATP1B2, ATP1B4, ATP1B1, ATP1B3, FXYD2, 102493344 [ATP1B]).
  SGK1 activates KCNJ1.
  SGK1 inhibits NEDD4L by phosphorylation.
  NEDD4L ubiquitinates SCNN1A/SCNN1B/SCNN1G.
  KRAS indirectly activates PIK3R2 group (PIK3R2, PIK3R3, PIK3R1, PIK3CA, PIK3CD, PIK3CB, 106736453 [PIK3CA_B_D]).
  PIK3R2 group activates Phosphatidylinositol-3,4,5-trisphosphate.
  Phosphatidylinositol-3,4,5-trisphosphate activates PDPK1.
  PDPK1 activates SGK1 by phosphorylation.
  Aldosterone activates NR3C2.
  SFN binds NEDD4L.
  INS activates INSR.
  INSR activates IRS1.
  IRS1 activates PIK3R2 group.
  IGF1 activates INSR.

Genes
  ATP1B2 (102467892): ATPase Na+/K+ transporting subunit beta 2 [K01540]
  SFN (102468800): stratifin [K06644]
  INSR (102469167): insulin receptor [K04527; EC 2.7.10.1]
  PRKCB (102469271): protein kinase C beta [K19662; EC 2.7.11.13]
  PIK3R2 (102469401): phosphoinositide-3-kinase regulatory subunit 2 [K02649]
  FXYD4 (102471532): FXYD domain-containing ion transport regulator 4 [K13359]
  102473369: FXYD domain-containing ion transport regulator 4-like [K13359]
  ATP1B4 (102474656): ATPase Na+/K+ transporting family member beta 4 [K01540]
  ATP1A3 (102475448): ATPase Na+/K+ transporting subunit alpha 3 [K01539; EC 7.2.2.13]
  ATP1B1 (102481090): ATPase Na+/K+ transporting subunit beta 1 [K01540]
  INS (102481191): insulin [K04526]
  FXYD2 (102481218): FXYD domain containing ion transport regulator 2 [K01538]
  MAPK3 (102483057): mitogen-activated protein kinase 3 [K04371; EC 2.7.11.24]
  KCNJ1 (102483086): potassium voltage-gated channel subfamily J member 1 [K04995]
  ATP1A2 (102483255): sodium/potassium-transporting ATPase subunit alpha-2 [K01539; EC 7.2.2.13]
  PIK3CA (102483329): phosphatidylinositol 4,5-bisphosphate 3-kinase catalytic subunit alpha isoform [K00922; EC 2.7.1.153]
  ATP1A1 (102483994): ATPase Na+/K+ transporting subunit alpha 1 [K01539; EC 7.2.2.13]
  PIK3R3 (102484444): phosphoinositide-3-kinase regulatory subunit 3 [K02649]
  PIK3R1 (102484500): phosphoinositide-3-kinase regulatory subunit 1 [K02649]
  NEDD4L (102485790): neural precursor cell expressed, developmentally down-regulated 4-like, E3 ubiquitin protein ligase [K13305; EC 2.3.2.26]
  ATP1B3 (102486693): ATPase Na+/K+ transporting subunit beta 3 [K01540]
  NHERF2 (102488058): SLC9A3 regulator 2 [K13358]
  IGF1 (102490248): insulin like growth factor 1 [K05459]
  SCNN1A (102493278): sodium channel epithelial 1 alpha subunit [K04824]
  102493344: sodium/potassium-transporting ATPase subunit beta [K01540]
  HSD11B2 (102494408): hydroxysteroid 11-beta dehydrogenase 2 [K00071; EC 1.1.1.-]
  PRKCA (102495954): protein kinase C alpha [K02677; EC 2.7.11.13]
  MAPK1 (102496453): mitogen-activated protein kinase 1 [K04371; EC 2.7.11.24]
  IRS1 (102496620): insulin receptor substrate 1 [K16172]
  PRKCG (102497204): protein kinase C gamma [K19663; EC 2.7.11.13]
  PDPK1 (102497633): 3-phosphoinositide dependent protein kinase 1 [K06276; EC 2.7.11.1]
  NR3C2 (102497749): nuclear receptor subfamily 3 group C member 2 [K08555]
  SGK1 (102499967): serum/glucocorticoid regulated kinase 1 [K13302; EC 2.7.11.1]
  SCNN1B (102499999): sodium channel epithelial 1 beta subunit [K04825]
  KRAS (102500069): KRAS proto-oncogene, GTPase [K07827]
  PIK3CD (102500530): phosphatidylinositol-4,5-bisphosphate 3-kinase catalytic subunit delta [K00922; EC 2.7.1.153]
  SCNN1G (102500817): sodium channel epithelial 1 gamma subunit [K04827]
  PIK3CB (102502163): phosphatidylinositol-4,5-bisphosphate 3-kinase catalytic subunit beta [K00922; EC 2.7.1.153]
  106736453: phosphatidylinositol 4,5-bisphosphate 3-kinase catalytic subunit alpha isoform-like [K00922; EC 2.7.1.153]

Compounds on the reference map, across all species
Potassium cation; 3',5'-Cyclic AMP; Cl-; Cortisol; Cortisone; Sodium cation; Aldosterone; Phosphatidylinositol-3,4,5-trisphosphate

Related pathways
  Steroid hormone biosynthesis; Ubiquitin mediated proteolysis; Tight junction
